Teichoic acid biosynthesis - Cellulomonas wangsupingiae
KEGG pathway cwn00552
Organism: Cellulomonas wangsupingiae (Prokaryotes > Bacteria > Actinomycetota > Cellulomonas)
The steps and any description are KEGG's general ones. This genome's genes are matched to them by orthology.
Class: Metabolism > Glycan biosynthesis and metabolism

Teichoic acids (TAs) are a class of cell surface glycopolymers found in the cell wall of Gram-positive bacteria. They are anionic polymers consisting of glycerol phosphate (GroP) or ribitol phosphate (RboP) repeat units linked by phosphodiester bonds. There are two types of teichoic acids: wall teichoic acid (WTA), which is attached to peptidoglycan by a disaccharide linkage unit, and lipoteichoic acid (LTA), which is attached to the plasma membrane by the Glc-DAG anchor. The repat units of both WTA and LTA may further be modified by glycosyl residues and/or D-alanine esters, generating structural variations.

Reactions
- di-trans,poly-cis-Undecaprenyl diphosphate => di-trans,poly-cis-Undecaprenyl phosphate. di-trans,poly-cis-Undecaprenyl diphosphate + H2O <=> di-trans,poly-cis-Undecaprenyl phosphate + Orthophosphate (R05627, EC 3.6.1.27). Catalysed by undecaprenyl-diphosphatase: NP075_10530.
- UDP-N-acetyl-D-glucosamine + di-trans,poly-cis-Undecaprenyl phosphate => N-Acetyl-alpha-D-glucosaminyl-diphospho-ditrans,octacis-undecaprenol. UDP-N-acetyl-D-glucosamine + di-trans,poly-cis-Undecaprenyl phosphate <=> N-Acetyl-alpha-D-glucosaminyl-diphospho-ditrans,octacis-undecaprenol + UMP (R12859, EC 2.7.8.33). Catalysed by UDP-GlcNAc:undecaprenyl-phosphate/decaprenyl-phosphate GlcNAc-1-phosphate transferase: NP075_05450.

Compounds on the reference map, across all species
UDP-N-acetyl-alpha-D-glucosamine; Choline; D-Alanine; CDP-choline; Phosphatidylglycerol; CDP-glycerol; Choline phosphate; 1,2-Diacyl-sn-glycerol; CDP-ribitol; di-trans,poly-cis-Undecaprenyl diphosphate; UDP-2-acetamido-4-dehydro-2,6-dideoxyglucose; di-trans,poly-cis-Undecaprenyl phosphate; N-Acetyl-beta-D-mannosaminyl-(1->4)-N-acetyl-alpha-D-glucosaminyl-diphospho-ditrans,octacis-undecaprenol; UDP-D-glucose; UDP-D-galactose; UDP-N-acetyl-D-glucosamine; UDP-N-acetyl-D-galactosamine; UDP-N-acetyl-D-mannosamine; beta-GlcNAc-P-undecaprenol; N-Acetyl-alpha-D-glucosaminyl-diphospho-ditrans,octacis-undecaprenol; 4-O-[(2R)-1-Glycerophospho]-N-acetyl-beta-D-mannosaminyl-(1->4)-N-acetyl-alpha-D-glucosaminyl-diphospho-ditrans,octacis-undecaprenol; PolyGroP-WTA; alpha-Glycosylated WTA; Und-PP-GlcNAc-ManNAc-GroP-RboP; PolyRboP-WTA; beta-Glycosylated WTA; (Ala)1 (Glc)1 (GlcNAc)1 (Gro)1 (ManNAc)1 (Rib-ol)2 (*)1 (P)3 (PP-Und)1; (GlcNAc)1 (Gro)2 (ManNAc)1 (P)2 (PP-Und)1; (GlcNAc)1 (Gro)2 (ManNAc)1 (Rib-ol)1 (*)1 (P)3 (PP-Und)1; alpha-O-GlcNAcylated WTA; (Ala)1 (GlcNAc)2 (Gro)2 (ManNAc)1 (Rib-ol)1 (*)1 (P)3 (PP-Und)1; beta-O-GlcNAcylated WTA; (Ala)1 (GlcNAc)2 (Gro)2 (ManNAc)1 (Rib-ol)1 (*)1 (P)3 (PP-Und)1; (GlcNAc)2 (Gro)2 (ManNAc)1 (Rib-ol)1 (*)1 (P)3 (PP-Und)1; (Ala)1 (GlcNAc)2 (Gro)2 (ManNAc)1 (Rib-ol)1 (*)1 (P)3 (PP-Und)1; (Ala)1 (Glc)1 (GlcNAc)1 (Gro)2 (ManNAc)1 (*)1 (P)2 (PP-Und)1; beta-Glc-DAG; Glc2-DAG; GroP-Glc2DAG; Polyglycerolphosphate lipoteichoic acid; (DAG)1 (Glc)2 (GlcNAc)1 (Gro)2 (*)1 (P)2; (Ala)1 (DAG)1 (Glc)2 (GlcNAc)1 (Gro)2 (*)1 (P)2; alpha-Glc-DAG; GalGlc-DAG; GroP-Gal-Glc-DAG; Polyglycerolphosphate lipoteichoic acid; Und-P-Gal; (DAG)1 (Gal)2 (Glc)1 (Gro)2 (*)1 (P)2; (Ala)1 (DAG)1 (Gal)2 (Glc)1 (Gro)2 (*)1 (P)2; UDP-AATGal; (FucNAc4N)1 (PP-Und)1; (FucNAc4N)1 (Glc)1 (PP-Und)1; (FucNAc4N)1 (Glc)1 (Rib-ol)1 (P)1 (PP-Und)1; (FucNAc4N)1 (GalNAc)1 (Glc)1 (Rib-ol)1 (P)1 (PP-Und)1; (FucNAc4N)1 (GalNAc)2 (Glc)1 (Rib-ol)1 (P)1 (PP-Und)1; (Cho)1 (FucNAc4N)1 (GalNAc)2 (Glc)1 (Rib-ol)1 (P)2 (PP-Und)1; (Cho)2 (FucNAc4N)1 (GalNAc)2 (Glc)1 (Rib-ol)1 (P)3 (PP-Und)1; (Cho)4 (FucNAc4N)2 (GalNAc)4 (Glc)2 (Rib-ol)2 (*)1 (P)6 (PP-Und)1; (Cho)4 (DAG)1 (FucNAc4N)2 (GalNAc)4 (Glc)3 (Rib-ol)2 (*)1 (P)6

Related pathways
- Glycerolipid metabolism; Terpenoid backbone biosynthesis
